L-lysine biosynthesis via DAP pathway in Clostridium isatidis

Class: Amino-acid biosynthesis. Proteins placed by automatic annotation (unreviewed entries).

Sub-pathway: (S)-tetrahydrodipicolinate from L-aspartate
Step 1 of 4: aspartate kinase (EC 2.7.2.4). Genes: BEN51_00525 (A0A343J937), BEN51_05320 (A0A343JBJ9), BEN51_12250 (A0A343JF91)
  L-aspartate + ATP = 4-phospho-L-aspartate + ADP [RHEA:23776]
Step 2 of 4: aspartate-semialdehyde dehydrogenase (EC 1.2.1.11). Genes: asd (BEN51_03730, A0A343JAR0), asd (BEN51_12245, A0A343JF90)
  L-aspartate 4-semialdehyde + phosphate + NADP(+) = 4-phospho-L-aspartate + NADPH + H(+) [RHEA:24284]
Step 3 of 4: 4-hydroxy-tetrahydrodipicolinate synthase (EC 4.3.3.7). Genes: dapA (BEN51_03725, A0A343JAQ9), dapA (BEN51_12240, A0A343JF89)
  L-aspartate 4-semialdehyde + pyruvate = (2S,4S)-4-hydroxy-2,3,4,5-tetrahydrodipicolinate + H2O + H(+) [RHEA:34171]
Step 4 of 4: 4-hydroxy-tetrahydrodipicolinate reductase (EC 1.17.1.8). Genes: dapB (BEN51_12235, A0A343JF88)
  (S)-2,3,4,5-tetrahydrodipicolinate + NAD(+) + H2O = (2S,4S)-4-hydroxy-2,3,4,5-tetrahydrodipicolinate + NADH + H(+) [RHEA:35323]
  (S)-2,3,4,5-tetrahydrodipicolinate + NADP(+) + H2O = (2S,4S)-4-hydroxy-2,3,4,5-tetrahydrodipicolinate + NADPH + H(+) [RHEA:35331]
Step 4 of 4: 4-hydroxy-tetrahydrodipicolinate reductase (EC 1.17.1.8). Genes: dapB (BEN51_03720, A0A343JAQ8)
  (S)-2,3,4,5-tetrahydrodipicolinate + NADP(+) + H2O = (2S,4S)-4-hydroxy-2,3,4,5-tetrahydrodipicolinate + NADPH + H(+) [RHEA:35331]
  (S)-2,3,4,5-tetrahydrodipicolinate + NAD(+) + H2O = (2S,4S)-4-hydroxy-2,3,4,5-tetrahydrodipicolinate + NADH + H(+) [RHEA:35323]

Sub-pathway: DL-2,6-diaminopimelate from (S)-tetrahydrodipicolinate
Step 1 of 1: diaminopimelate dehydrogenase (EC 1.4.1.16). Genes: BEN51_12255 (A0A343JF92)
  meso-2,6-diaminopimelate + NADP(+) + H2O = (S)-2-amino-6-oxoheptanedioate + NH4(+) + NADPH + H(+) [RHEA:13561]

Sub-pathway: LL-2,6-diaminopimelate from (S)-tetrahydrodipicolinate (aminotransferase route)
Step 1 of 1: LL-diaminopimelate aminotransferase (EC 2.6.1.83). Genes: dapL (BEN51_05160, A0A343JBH0)
  (2S,6S)-2,6-diaminopimelate + 2-oxoglutarate = (S)-2,3,4,5-tetrahydrodipicolinate + L-glutamate + H2O + H(+) [RHEA:23988]

Sub-pathway: DL-2,6-diaminopimelate from LL-2,6-diaminopimelate
Step 1 of 1: diaminopimelate epimerase (EC 5.1.1.7). Genes: dapF (BEN51_05155, A0A343JBG9)
  (2S,6S)-2,6-diaminopimelate = meso-2,6-diaminopimelate [RHEA:15393]

Sub-pathway: L-lysine from DL-2,6-diaminopimelate
Step 1 of 1: diaminopimelate decarboxylase (EC 4.1.1.20). Genes: lysA (BEN51_11860, A0A343JF18)
  meso-2,6-diaminopimelate + H(+) = L-lysine + CO2 [RHEA:15101]
